Ethylene mediated signaling

Organism: Papaver somniferum
Source: Plant Reactome R-PSO-5225756; GO: ethylene-activated signaling pathway (GO:0009873)

Inferred computationally, by protein orthology, from the curated rice pathway; names of forms and residue numbers follow that pathway's proteins.

Parent pathway: Ethylene biosynthesis and signaling

Steps:

Step 1: Transcription of OsETR2
Outputs: Homologues of OsETR2
Location: nucleoplasm
Activated by: LOC113321363
Where:
  Homologues of OsETR2 = any of LOC113296894, LOC113355504, LOC113283137, LOC113284338

Genes (5): LOC113283137, LOC113284338, LOC113296894, LOC113321363, LOC113355504